DTTP biosynthesis in Colwellia demingiae

Class: Pyrimidine metabolism. Proteins placed by automatic annotation (unreviewed entries).

Member: thymidylate synthase (EC 2.1.1.45). Genes: thyA (ESZ36_12800, A0A5C6QEJ2)
  dUMP + (6R)-5,10-methylene-5,6,7,8-tetrahydrofolate = 7,8-dihydrofolate + dTMP [RHEA:12104]
